Solute transport > primary active transport > VHP PPase family
Chlamydomonas reinhardtii, MapMan bin assignment (PLAZA 5.0)

Identifier: 24.1.4
Parent bin: Solute transport > primary active transport
Child terms with annotated genes: Solute transport > primary active transport > VHP PPase family > proton-translocating pyrophosphatase (VHP1) (1)

Solute transport > primary active transport > VHP PPase family > proton-translocating pyrophosphatase (VHP1) (1):
- CHLRE_09g394436v5 (uncharacterized protein)
